Lipoprotein biosynthesis (diacylglyceryl transfer) in Clostridium oryzae

Class: Protein modification. Proteins placed by automatic annotation (unreviewed entries).

Member: phosphatidylglycerol--prolipoprotein diacylglyceryl transferase (EC 2.5.1.145). Genes: lgt_2 (CLORY_29500, A0A1V4IJK6), lgt_1 (CLORY_23280, A0A1V4IMM3)
  L-cysteinyl-[prolipoprotein] + a 1,2-diacyl-sn-glycero-3-phospho-(1'-sn-glycerol) = an S-1,2-diacyl-sn-glyceryl-L-cysteinyl-[prolipoprotein] + sn-glycerol 1-phosphate + H(+) [RHEA:56712]
